Organism: Mus musculus (translated from human by orthology)
Evidence: text mining, prediction, high-throughput screens or automatic expansion of pathway diagrams; not curated as such by hand

Text-mined or predicted regulation:
Transcription factors without a cited paper, each regulates transcription of [this gene product]: Ctcf, Foxa1, Stat1, Tfap2c [PAZAR, DoRothEA confidence D]; Egr1 [HOCOMOCO, PAZAR, DoRothEA confidence C]; Gata3 [ARACNe-GTEx, PAZAR, DoRothEA confidence D]; Nr5a2 [ReMap, DoRothEA confidence D]

Target: Inpp5j
Identifier: P59644
Protein name: Phosphatidylinositol 4,5-bisphosphate 5-phosphatase A